CoA synthesis in Brachyspira aalborgi PC3939II
Subsystem of AGORA2 Brachyspira aalborgi PC3939II, a genome-scale metabolic model of Brachyspira aalborgi PC3939II, version 2.01. It holds 8 reactions and 5 genes.

reaction | equation | compartment | EC | gene rule | PMID
ACPS1: acyl-carrier protein synthase | apoprotein + CoA => acyl carrier protein + H+ + adenosine 3,5-bismonophosphate(4-) | cytosol | 2.7.8.7 | - | -
DPRr: 2 dehydropantoate 2 reductase | 2-Dehydropantoate + H+ + NADPH <=> NADP+ + (R)-Pantoate | cytosol | 1.1.1.169 | Brachyspira_aalborgi_PC3939II__.RAST.CDS.1968 | -
PNTK: Pantothenate Kinase | ATP + (R)-Pantothenate => D-4-Phosphopantothenate + ADP + H+ | cytosol | 2.7.1.33 | Brachyspira_aalborgi_PC3939II__.RAST.CDS.2336 | -
PPNCL3: Phosphopantothenate-Cysteine Ligase | D-4-Phosphopantothenate + ATP + L-cysteine => N-((R)-4-Phosphopantothenoyl)-L-cysteine + AMP + H+ + Diphosphate | cytosol | 6.3.2.-, 6.3.2.5 | Brachyspira_aalborgi_PC3939II__.RAST.CDS.156 | -
PPCDC: Phosphopantothenoylcysteine Decarboxylase | N-((R)-4-Phosphopantothenoyl)-L-cysteine + H+ => CO2 + Pantetheine 4-phosphate | cytosol | 4.1.1.36 | Brachyspira_aalborgi_PC3939II__.RAST.CDS.156 and Brachyspira_aalborgi_PC3939II__.RAST.CDS.156 | -
PTPAT: Phosphopantetheine Adenylyltransferase (Ec 2.7.7.3) | ATP + H+ + Pantetheine 4-phosphate => Dephospho-CoA + Diphosphate | cytosol | - | Brachyspira_aalborgi_PC3939II__.RAST.CDS.606 | -
DPCOAK: Dephospho Coenzyme A Kinase | ATP + Dephospho-CoA => ADP + CoA + H+ | cytosol | 2.7.1.24 | Brachyspira_aalborgi_PC3939II__.RAST.CDS.1287 | -
r0671: (R)-4-Phosphopantothenate:L-Cysteine Ligase Ec:6.3.2.5 | D-4-Phosphopantothenate + CTP + L-cysteine => N-((R)-4-Phosphopantothenoyl)-L-cysteine + CMP + H+ + Diphosphate | cytosol | 6.3.2.5 | Brachyspira_aalborgi_PC3939II__.RAST.CDS.156 | -